A KEGG organism pathway
Organism: Aeromicrobium senzhongii (Prokaryotes > Bacteria > Actinomycetota > Aeromicrobium)
Projected from a reference pathway through KEGG orthologs, so not all of it need apply to this organism.

Reaction sequence 1 (genes listed for only part of it):
(1) Triacylglycerol => 1,2-Diacyl-sn-glycerol. Triacylglycerol + H2O <=> 1,2-Diacyl-sn-glycerol + Fatty acid (R02250, EC 3.1.1.3). Catalysed by triacylglycerol lipase: H9L21_14435.
(2) 1,2-Diacyl-sn-glycerol => 1-Acylglycerol. 1,2-Diacyl-sn-glycerol + H2O <=> 1-Acylglycerol + Fatty acid (R02687, EC 3.1.1.3). Catalysed by triacylglycerol lipase: H9L21_14435.
(3) 1-Acylglycerol => Glycerol. Reaction R01351. No gene is listed for this step.

Further reactions:
* 1-Acyl-sn-glycerol 3-phosphate => Phosphatidate. Phosphatidate + CoA <=> 1-Acyl-sn-glycerol 3-phosphate + Acyl-CoA (R02241, EC 2.3.1.51). Catalysed by 1-acyl-sn-glycerol-3-phosphate acyltransferase: H9L21_05930.
* 1,2-Diacyl-sn-glycerol => Triacylglycerol. Triacylglycerol + CoA <=> 1,2-Diacyl-sn-glycerol + Acyl-CoA (R02251, EC 2.3.1.20). Catalysed by wax synthase / diacylglycerol O-acyltransferase: H9L21_04415.
* sn-Glycerol 3-phosphate => Glycerol. sn-Glycerol 3-phosphate + H2O <=> Glycerol + Orthophosphate (R00841, EC 3.1.3.21). Catalysed by glycerol-1-phosphatase: H9L21_09805.
* Glycerol => sn-Glycerol 3-phosphate. ATP + Glycerol <=> ADP + sn-Glycerol 3-phosphate (R00847, EC 2.7.1.30). Catalysed by glycerol kinase: glpK (H9L21_04270).
* Glycerone => Glycerone phosphate. ATP + Glycerone <=> ADP + Glycerone phosphate (R01011, EC 2.7.1.29). Catalysed by triose/dihydroxyacetone kinase / FAD-AMP lyase (cyclizing): H9L21_03915.
* D-Glyceraldehyde <=> D-Glycerate. D-Glyceraldehyde + NAD+ + H2O <=> D-Glycerate + NADH + H+ (R01752, EC 1.2.1.3). Catalysed by aldehyde dehydrogenase (NAD+): H9L21_12655.
* D-Glycerate => 2-Phospho-D-glycerate. D-Glycerate + ATP <=> 2-Phospho-D-glycerate + ADP (R08572, EC 2.7.1.165). Catalysed by glycerate 2-kinase: H9L21_05810.

The pathway described above: Glycerolipid metabolism - Aeromicrobium senzhongii
KEGG pathway asez00561
Class: Metabolism > Lipid metabolism
